# Fatty Acid Biosynthesis (PW450248)

Organism: Alistipes shahii WAL 8301
Category: Metabolic
Propagated by homology from PW000900

## Description
The fatty acid biosynthesis starts from acetyl-CoA reacting either with a holo-[acp] through a 3-oxoacyl-[acp] synthase 3 resulting in an acetyl-[acp] or react with hydrogen carbonate through an ATP driven acetyl-CoA carboxylase resulting in a malonyl-CoA. Malonyl-CoA reacts with a holo-acp] through a malonyl-CoA-ACP transacylase resulting in a malonyl-[acp]. This compound can react with a KASI protein resulting in an acetyl-[acp]. A malonyl-[acp] can also react with an acetyl-[acp] through KASI and KASII or with acetyl-CoA through a beta-ketoacyl-ACP synthase to produce an acetoacetyl-[acp]. An acetoacetyl-[acp] is also known as a 3-oxoacyl-[acp]. A 3-oxoacyl-[acp] is reduced through a NDPH mediated 3-oxoacyl-[acp] reductase resulting in a (3R)-3-hydroxyacyl-[acp] (R3 hydroxydecanoyl-[acp]) which can either join the fatty acid metabolism, be dehydrated by an 3R-hydroxymyristoyl-[acp] dehydratase to produce a trans-2-enoyl-[acp] or be dehydrated by a hydroxydecanoyl-[acp] to produce a trans-delta2 decenoyl-[acp]. Trans-2-enoyl-[acp] is reduced by a NADH driven enoyl-[acp] reductase resulting in a 2,3,4-saturated fatty acyl-[acp]. This product then reacts with malonyl-[acp] through KASI and KASII resulting in a holo-acyl carrier protein and a 3- oxoacyl-[acp]. Trans-delta2 decenoyl-[acp] reacts with a 3-hydroxydecanoyl-[acp] dehydrase producing a cis-delta 3-decenoyl-ACP. This product then reacts with KASI to produce a 3-oxo-cis-delta5-dodecenoyl-[acp], which in turn is reduced by a NADPH driven 3-oxoacyl-[acp] resulting in a 3R-hydroxy cis delta5-dodecenoyl-acp. This product is dehydrated by a (3R)-hydroxymyristoyl-[acp] dehydratase resulting in a trans-delta 3- cis-delta 5-dodecenoyl-[acp] which in turn is reduced by a NADH driven enoyl-[acp] reductase resulting in a cis-delta5-dodecenoyl-acp which becomes a metabolite of fatty acid metabolism

## Reactions among these elements
1. 3-Oxoacyl-[acyl-carrier protein] + Hydrogen Ion + NADPH => NADP + (3R)-3-Hydroxyacyl-[acyl-carrier protein] ; catalysed by 3-oxoacyl-[acyl-carrier-protein] reductase
2. 3-Oxoacyl-[acyl-carrier protein] + NADPH + Hydrogen Ion => (3R)-3-Hydroxyacyl-[acyl-carrier protein]  + NADPH; catalysed by 3-oxoacyl-[acyl-carrier-protein] reductase
3. 3-oxo-cis-Δ5-dodecenoyl-[acp]  + Hydrogen Ion + NADPH => NADP + a (3R)-hydroxy cis Δ5-dodecenoyl-[acp]; catalysed by 3-oxoacyl-[acyl-carrier-protein] reductase

## Proteins
Malonyl CoA-acyl carrier protein transacylase; 3-oxoacyl-[acyl-carrier-protein] reductase; 3-oxoacyl-[acyl-carrier-protein] synthase 2; Dihydropteroate synthase; Pyruvate dehydrogenase

## Genes in the diagram
AL1_03760, carB, AL1_03780, AL1_08080, AL1_02020, lpxC, AL1_05010, AL1_13100, AL1_02350

## Compounds and other labels in the diagram
(3R)-3-Hydroxyacyl-[acyl-carrier protein] ; 2,3,4-saturated fatty acyl-[acp] ; 3-oxo-cis-Δ5-dodecenoyl-[acp] ; 3-Oxoacyl-[acyl-carrier protein]; a (3R)-hydroxy cis Δ5-dodecenoyl-[acp]; acetoacetyl-[acp]; Acetyl-CoA; Adenosine diphosphate; Adenosine triphosphate; a holo-[acyl-carrier protein]; a malonyl-[acp]; an (R)-3-hydroxydecanoyl-[acp] ; an acetyl-[acp]; a trans-Δ2-decenoyl-[acp] ; Carbon dioxide; cis-Δ3-decenoyl-ACP; cis-Δ5-dodecenoyl-[acp] ; Coenzyme A; Fatty acid; Hydrogen carbonate; Hydrogen Ion; Malonyl-CoA; NAD; NADH; NAD  H+; NADP; NADPH; Penicillin; Phosphate; Protein; trans-2-enoyl-[acyl-carrier protein]; trans-Δ3-cis-Δ5-dodecenoyl-[acp]; Water